Asparagine biosynthesis in Mycobacterium ulcerans Agy99

Genome GCF_000013925.1 (Actinomycetota); 1 of 2 orthologous groups present.

- AsnB, Asparagine synthetase B (glutamine-hydrolyzing) (COG0367; EC 6.3.5.4): MUL_RS18555 (WP_011741310.1, 664 aa)
Not found in this genome: AsnA (COG2502)
